# F11R
Organism: Bos taurus
Protein name: Junctional adhesion molecule A

Ligands in cell-cell communication lists:
JAM2: listed by ConnectomeDB2025; inferred from the human pair; PMID 25119047